A KEGG organism pathway
Organism: Acuticoccus sp. I52.16.1 (Prokaryotes > Bacteria > Alphaproteobacteria > Acuticoccus)
The steps and any description are KEGG's general ones. This genome's genes are matched to them by orthology.

Reaction sequence 1
1) Glycerone phosphate <=> D-Glyceraldehyde 3-phosphate. D-Glyceraldehyde 3-phosphate <=> Glycerone phosphate (R01015, EC 5.3.1.1). Catalysed by triosephosphate isomerase (TIM): tpiA (MRB58_15525).
2) D-Glyceraldehyde 3-phosphate <=> 3-Phospho-D-glyceroyl phosphate. D-Glyceraldehyde 3-phosphate + Orthophosphate + NAD+ <=> 3-Phospho-D-glyceroyl phosphate + NADH + H+ (R01061, EC 1.2.1.12). Catalysed by glyceraldehyde 3-phosphate dehydrogenase (phosphorylating): gap (MRB58_18095).
3) 3-Phospho-D-glyceroyl phosphate <=> 3-Phospho-D-glycerate. ATP + 3-Phospho-D-glycerate <=> ADP + 3-Phospho-D-glyceroyl phosphate (R01512, EC 2.7.2.3). Catalysed by phosphoglycerate kinase: MRB58_18130.
4) 3-Phospho-D-glycerate <=> 2-Phospho-D-glycerate. 2-Phospho-D-glycerate <=> 3-Phospho-D-glycerate (R01518, EC 5.4.2.12). Catalysed by 2,3-bisphosphoglycerate-independent phosphoglycerate mutase: gpmI (MRB58_00670).
5) 2-Phospho-D-glycerate <=> Phosphoenolpyruvate. 2-Phospho-D-glycerate <=> Phosphoenolpyruvate + H2O (R00658, EC 4.2.1.11). Catalysed by enolase 1/2/3: eno (MRB58_19160).
6) Phosphoenolpyruvate => Pyruvate. ATP + Pyruvate <=> ADP + Phosphoenolpyruvate (R00200, EC 2.7.1.40). Catalysed by pyruvate kinase: pyk (MRB58_05925), pyk (MRB58_06980).

Reaction sequence 2
1) Pyruvate + Thiamin diphosphate => 2-(alpha-Hydroxyethyl)thiamine diphosphate. Pyruvate + Thiamin diphosphate <=> 2-(alpha-Hydroxyethyl)thiamine diphosphate + CO2 (R00014, EC 1.2.4.1). Catalysed by pyruvate dehydrogenase E1 component subunit alpha: pdhA (MRB58_22725); pyruvate dehydrogenase E1 component subunit beta: MRB58_22720; pyruvate dehydrogenase E1 component: MRB58_15340.
2) 2-(alpha-Hydroxyethyl)thiamine diphosphate + Enzyme N6-(lipoyl)lysine <=> [Dihydrolipoyllysine-residue acetyltransferase] S-acetyldihydrolipoyllysine + Thiamin diphosphate (R03270, EC 1.2.4.1). Catalysed by pyruvate dehydrogenase E1 component subunit alpha: pdhA; pyruvate dehydrogenase E1 component subunit beta: MRB58_22720; pyruvate dehydrogenase E1 component: MRB58_15340.
3) [Dihydrolipoyllysine-residue acetyltransferase] S-acetyldihydrolipoyllysine <=> Acetyl-CoA + Enzyme N6-(dihydrolipoyl)lysine. Acetyl-CoA + Enzyme N6-(dihydrolipoyl)lysine <=> CoA + [Dihydrolipoyllysine-residue acetyltransferase] S-acetyldihydrolipoyllysine (R02569, EC 2.3.1.12). Catalysed by pyruvate dehydrogenase E2 component (dihydrolipoyllysine-residue acetyltransferase): MRB58_17720.
* Alternative to steps 1-3: Pyruvate => Acetyl-CoA. Pyruvate + CoA + NAD+ <=> Acetyl-CoA + CO2 + NADH + H+ (R00209, EC 1.2.1.104). Catalysed by pyruvate dehydrogenase E1 component subunit alpha: pdhA; pyruvate dehydrogenase E1 component subunit beta: MRB58_22720; pyruvate dehydrogenase E1 component: MRB58_15340; dihydrolipoyl dehydrogenase: lpdA (MRB58_03530), MRB58_07670, lpdA (MRB58_15805), lpdA (MRB58_16310); pyruvate dehydrogenase E2 component (dihydrolipoyllysine-residue acetyltransferase): MRB58_17720.
4) Enzyme N6-(dihydrolipoyl)lysine <=> Enzyme N6-(lipoyl)lysine. Enzyme N6-(dihydrolipoyl)lysine + NAD+ <=> Enzyme N6-(lipoyl)lysine + NADH + H+ (R07618, EC 1.8.1.4). Catalysed by dihydrolipoyl dehydrogenase: lpdA, MRB58_07670.

Reaction sequence 3 (genes listed for only part of it)
1) alpha-D-Glucose => alpha-D-Glucose 6-phosphate. ATP + alpha-D-Glucose <=> ADP + alpha-D-Glucose 6-phosphate (R01786, EC 2.7.1.2). Catalysed by glucokinase: glk (MRB58_02605).
2) alpha-D-Glucose 6-phosphate <=> D-Fructose 6-phosphate. Reaction R13199. No gene is listed for this step.
3) D-Fructose 6-phosphate => D-Fructose 1,6-bisphosphate. Reaction R00756 or R05805. No gene is listed for this step.
4) D-Fructose 1,6-bisphosphate <=> Glycerone phosphate + D-Glyceraldehyde 3-phosphate (R01068, EC 4.1.2.13). Catalysed by fructose-bisphosphate aldolase, class I: MRB58_18135.
5) Glycerone phosphate <=> D-Glyceraldehyde 3-phosphate. Reaction R01015 (tpiA), as in step 1 of reaction sequence 1.
6) D-Glyceraldehyde 3-phosphate <=> 3-Phospho-D-glyceroyl phosphate. Reaction R01061 (gap), as in step 2 of reaction sequence 1.
7) 3-Phospho-D-glyceroyl phosphate <=> 3-Phospho-D-glycerate. Reaction R01512 (MRB58_18130), as in step 3 of reaction sequence 1.
8) 3-Phospho-D-glycerate <=> 2-Phospho-D-glycerate. Reaction R01518 (gpmI), as in step 4 of reaction sequence 1.
9) 2-Phospho-D-glycerate <=> Phosphoenolpyruvate. Reaction R00658 (eno), as in step 5 of reaction sequence 1.
10) Phosphoenolpyruvate => Pyruvate. Reaction R00200 (pyk), as in step 6 of reaction sequence 1.

Further reactions
* D-Fructose 1,6-bisphosphate => D-Fructose 6-phosphate. D-Fructose 1,6-bisphosphate + H2O <=> D-Fructose 6-phosphate + Orthophosphate (R00762, EC 3.1.3.11). Catalysed by fructose-1,6-bisphosphatase II / sedoheptulose-1,7-bisphosphatase: glpX (MRB58_14420).
* alpha-D-Glucose <=> beta-D-Glucose (R01602, EC 5.1.3.3). Catalysed by aldose 1-epimerase: MRB58_02660.
* beta-D-Glucose => beta-D-Glucose 6-phosphate. ATP + beta-D-Glucose <=> ADP + beta-D-Glucose 6-phosphate (R01600, EC 2.7.1.2). Catalysed by glucokinase: glk.
* Pyruvate <=> Phosphoenolpyruvate. ATP + Pyruvate + Orthophosphate <=> AMP + Phosphoenolpyruvate + Diphosphate (R00206, EC 2.7.9.1). Catalysed by pyruvate, orthophosphate dikinase: ppdK (MRB58_05770).
* Acetate => Acetyl-CoA. ATP + Acetate + CoA <=> AMP + Diphosphate + Acetyl-CoA (R00235, EC 6.2.1.1). Catalysed by acetyl-CoA synthetase: MRB58_00580, acs (MRB58_18195).
* Acetaldehyde <=> Acetate. Acetaldehyde + NAD+ + H2O <=> Acetate + NADH + H+ (R00710, EC 1.2.1.3). Catalysed by aldehyde dehydrogenase (NAD+): MRB58_12100.
* Ethanol <=> Acetaldehyde. Ethanol + NAD+ <=> Acetaldehyde + NADH + H+ (R00754, EC 1.1.1.1). Catalysed by S-(hydroxymethyl)glutathione dehydrogenase / alcohol dehydrogenase: MRB58_04355, MRB58_15060; alcohol dehydrogenase, propanol-preferring: adhP (MRB58_03185).
* D-Glucose 1-phosphate <=> alpha-D-Glucose 6-phosphate (R00959, EC 5.4.2.2). Catalysed by phosphomannomutase / phosphoglucomutase: MRB58_03475.

Name of this pathway: Glycolysis / Gluconeogenesis - Acuticoccus sp. I52.16.1
KEGG pathway acut00010
Class: Metabolism > Carbohydrate metabolism

Glycolysis is the process of converting glucose into pyruvate and generating small amounts of ATP (energy) and NADH (reducing power). It is a central pathway that produces important precursor metabolites: six-carbon compounds of glucose-6P and fructose-6P and three-carbon compounds of glycerone-P, glyceraldehyde-3P, glycerate-3P, phosphoenolpyruvate, and pyruvate. Acetyl-CoA, another important precursor metabolite, is produced by oxidative decarboxylation of pyruvate. When the enzyme genes of this pathway are examined in completely sequenced genomes, the reaction steps of three-carbon compounds from glycerone-P to pyruvate form a conserved core module, which is found in almost all organisms and which sometimes contains operon structures in bacterial genomes. Gluconeogenesis is a synthesis pathway of glucose from noncarbohydrate precursors. It is essentially a reversal of glycolysis with minor variations of alternative paths.

Modules complete in this genome
* Glycolysis, core module involving three-carbon compounds (M00002)
* Pyruvate oxidation, pyruvate => acetyl-CoA (M00307)
